A KEGG organism pathway
Organism: Geothrix oryzae (Prokaryotes > Bacteria > Acidobacteriota > Geothrix)
Genes are placed on KEGG's reference pathway by orthology. The organism may not use every step.
Only part of this genome's gene assignments is listed here.

Reactions
Chorismate => Anthranilate. Chorismate + L-Glutamine <=> Anthranilate + Pyruvate + L-Glutamate (R00986, EC 4.1.3.27). Catalysed by anthranilate synthase component I: trpE (GETHOR_14870); anthranilate synthase component II: trpG (GETHOR_14860).

Name of this pathway: Phenazine biosynthesis - Geothrix oryzae
KEGG pathway gex00405
Class: Metabolism > Biosynthesis of other secondary metabolites
